Cell wall organisation > cutin and suberin > export > cuticular lipid transfer accessory factor (LTPG)
Arabidopsis thaliana, MapMan bin assignment (PLAZA 5.0)

Identifier: 21.9.4.4
Parent bin: Cell wall organisation > cutin and suberin > export

Genes assigned to this bin (1):
- LTPG1 (glycosylphosphatidylinositol-anchored lipid protein transfer 1)
